Organism: Paraplanobispora siamensis. Proteins placed by automatic annotation (unreviewed entries).

Sub-pathway: IMP from 5-formamido-1-(5-phospho-D-ribosyl)imidazole-4-carboxamide
Step 1 of 1: IMP cyclohydrolase (EC 3.5.4.10); phosphoribosylaminoimidazolecarboxamide formyltransferase (EC 2.1.2.3). Genes: purH (Psi01_01850, A0A8J3WHL1)
  IMP + H2O = 5-formamido-1-(5-phospho-D-ribosyl)imidazole-4-carboxamide [RHEA:18445]
  (6R)-10-formyltetrahydrofolate + 5-amino-1-(5-phospho-beta-D-ribosyl)imidazole-4-carboxamide = 5-formamido-1-(5-phospho-D-ribosyl)imidazole-4-carboxamide + (6S)-5,6,7,8-tetrahydrofolate [RHEA:22192]

Sub-pathway: N(1)-(5-phospho-D-ribosyl)glycinamide from 5-phospho-alpha-D-ribose 1-diphosphate
Step 1 of 2: amidophosphoribosyltransferase (EC 2.4.2.14). Genes: purF (Psi01_72220, A0A8J3SLS8)
  5-phospho-beta-D-ribosylamine + L-glutamate + diphosphate = 5-phospho-alpha-D-ribose 1-diphosphate + L-glutamine + H2O [RHEA:14905]
Step 2 of 2: phosphoribosylamine--glycine ligase (EC 6.3.4.13). Genes: purD (Psi01_46340, A0A8J3SIN1)
  5-phospho-beta-D-ribosylamine + glycine + ATP = N(1)-(5-phospho-beta-D-ribosyl)glycinamide + ADP + phosphate + H(+) [RHEA:17453]

Sub-pathway: N(2)-formyl-N(1)-(5-phospho-D-ribosyl)glycinamide from N(1)-(5-phospho-D-ribosyl)glycinamide (10-formyl THF route)
Step 1 of 1: phosphoribosylglycinamide formyltransferase 1 (EC 2.1.2.2). Genes: purN (Psi01_01840, A0A8J3WGN4)
  N(1)-(5-phospho-beta-D-ribosyl)glycinamide + (6R)-10-formyltetrahydrofolate = N(2)-formyl-N(1)-(5-phospho-beta-D-ribosyl)glycinamide + (6S)-5,6,7,8-tetrahydrofolate + H(+) [RHEA:15053]

Sub-pathway: 5-amino-1-(5-phospho-D-ribosyl)imidazole from N(2)-formyl-N(1)-(5-phospho-D-ribosyl)glycinamide
Step 1 of 2: phosphoribosylformylglycinamidine synthase (EC 6.3.5.3). Genes: purS (Psi01_72340, A0A8J3WML1), purL (Psi01_72310, A0A8J3WR86)
  N(2)-formyl-N(1)-(5-phospho-beta-D-ribosyl)glycinamide + L-glutamine + ATP + H2O = 2-formamido-N(1)-(5-O-phospho-beta-D-ribosyl)acetamidine + L-glutamate + ADP + phosphate + H(+) [RHEA:17129]
Step 1 of 2: phosphoribosylformylglycinamidine synthase (EC 6.3.5.3); glutaminase (EC 3.5.1.2). Genes: purQ (Psi01_72320, A0A8J3WQ77)
  N(2)-formyl-N(1)-(5-phospho-beta-D-ribosyl)glycinamide + L-glutamine + ATP + H2O = 2-formamido-N(1)-(5-O-phospho-beta-D-ribosyl)acetamidine + L-glutamate + ADP + phosphate + H(+) [RHEA:17129]
  L-glutamine + H2O = L-glutamate + NH4(+) [RHEA:15889]
Step 2 of 2: phosphoribosylformylglycinamidine cyclo-ligase (EC 6.3.3.1). Genes: purM (Psi01_72210, A0A8J3SPX9)
  2-formamido-N(1)-(5-O-phospho-beta-D-ribosyl)acetamidine + ATP = 5-amino-1-(5-phospho-beta-D-ribosyl)imidazole + ADP + phosphate + H(+) [RHEA:23032]

Sub-pathway: 5-amino-1-(5-phospho-D-ribosyl)imidazole-4-carboxylate from 5-amino-1-(5-phospho-D-ribosyl)imidazole (N5-CAIR route)
Step 1 of 2: 5-(carboxyamino)imidazole ribonucleotide synthase (EC 6.3.4.18). Genes: purK (Psi01_02910, A0A8J3SBP9)
  5-amino-1-(5-phospho-beta-D-ribosyl)imidazole + hydrogencarbonate + ATP = 5-carboxyamino-1-(5-phospho-D-ribosyl)imidazole + ADP + phosphate + 2 H(+) [RHEA:19317]
Step 2 of 2: 5-(carboxyamino)imidazole ribonucleotide mutase (EC 5.4.99.18). Genes: purE (Psi01_02920, A0A8J3S825)
  5-carboxyamino-1-(5-phospho-D-ribosyl)imidazole + H(+) = 5-amino-1-(5-phospho-D-ribosyl)imidazole-4-carboxylate [RHEA:13193]

Sub-pathway: 5-amino-1-(5-phospho-D-ribosyl)imidazole-4-carboxamide from 5-amino-1-(5-phospho-D-ribosyl)imidazole-4-carboxylate
Step 1 of 2: phosphoribosylaminoimidazolesuccinocarboxamide synthase (EC 6.3.2.6). Genes: purC (Psi01_46330, A0A8J3SQU2)
  5-amino-1-(5-phospho-D-ribosyl)imidazole-4-carboxylate + L-aspartate + ATP = (2S)-2-[5-amino-1-(5-phospho-beta-D-ribosyl)imidazole-4-carboxamido]succinate + ADP + phosphate + 2 H(+) [RHEA:22628]
Step 2 of 2: adenylosuccinate lyase (EC 4.3.2.2). Genes: Psi01_75100 (A0A8J3SQJ3)
  (2S)-2-[5-amino-1-(5-phospho-beta-D-ribosyl)imidazole-4-carboxamido]succinate = 5-amino-1-(5-phospho-beta-D-ribosyl)imidazole-4-carboxamide + fumarate [RHEA:23920]
  N(6)-(1,2-dicarboxyethyl)-AMP = fumarate + AMP [RHEA:16853]

Sub-pathway: formate from 10-formyl-5,6,7,8-tetrahydrofolate
Step 1 of 1: formyltetrahydrofolate deformylase (EC 3.5.1.10). Genes: purU (Psi01_46900, A0A8J3SKG5)
  (6R)-10-formyltetrahydrofolate + H2O = (6S)-5,6,7,8-tetrahydrofolate + formate + H(+) [RHEA:19833]

Pathway: IMP biosynthesis via de novo pathway (purine metabolism) in Paraplanobispora siamensis.
